Metabolic network rhea_RICPR of Rickettsia prowazekii (strain Madrid E): one group of reactions.

- ADP + H(+) + phosphate <=> ATP + H2O [generic compartment 1]. Genes: RP542 or RP386 or RP447

Group: Isomerases: isomerases altering macromolecular conformation (EC 5.6)
